Protein modification > phosphorylation > TKL protein kinase superfamily > LRR-XIII protein kinase families
Oryza sativa ssp. japonica, MapMan bin assignment (PLAZA 5.0)

Identifier: 18.4.1.13
Parent bin: Protein modification > phosphorylation > TKL protein kinase superfamily
Child terms with annotated genes: Protein modification > phosphorylation > TKL protein kinase superfamily > LRR-XIII protein kinase families > protein kinase (LRR-XIIIa) (3); Protein modification > phosphorylation > TKL protein kinase superfamily > LRR-XIII protein kinase families > protein kinase (LRR-XIIIb) (3)

Protein modification > phosphorylation > TKL protein kinase superfamily > LRR-XIII protein kinase families > protein kinase (LRR-XIIIa) (3):
LOC4326761, LOC4332359, LOC4352904

Protein modification > phosphorylation > TKL protein kinase superfamily > LRR-XIII protein kinase families > protein kinase (LRR-XIIIb) (3):
LOC4340427, LOC4340000, LOC4330905
